Organism: Erigeron canadensis
Source: MapMan bin assignment (PLAZA 5.0)

Genes assigned to this bin (8):
ECA232G4433, ECA233G0118, ECA234G3082, ECA236G3720, ECA240G1866, ECA247G0704, ECA247G2912, ECA248G2378

MapMan bin: RNA processing > RNA modification > pseudouridylation > dual-specificity tRNA/rRNA pseudouridine synthase (RluA)
Identifier: 16.5.3.4
Parent bin: RNA processing > RNA modification > pseudouridylation
